Cornified envelope formation - Streptomyces laurentii
KEGG pathway slau04382
Organism: Streptomyces laurentii (Prokaryotes > Bacteria > Actinomycetota > Streptomyces)
The steps and any description are KEGG's general ones. This genome's genes are matched to them by orthology.
Class: Organismal Systems > Development and regeneration

## Genes
- SLA_4799: histidine ammonia-lyase [K01745; EC 4.3.1.3]
